One subsystem of EMBL GEMs Chthoniobacter flavus Ellin428, a genome-scale metabolic model of Chthoniobacter flavus Ellin428: 3 reactions and 3 genes.
The model file names no subsystems; reactions are grouped by the subsystem or pathway that their identifiers have in BiGG, VMH, KEGG or MetaCyc, so a group may be only a fragment of its pathway.

1. FMN reductase  NADPH dependent
   FMN + H+ + NADPH → NADP+ + Flavin mononucleotide reduced  (cytosol)

2. NADH dehydrogenase  Menaquinone 7  no proton
   H+ + NADH + Menaquinone 7 → NAD+ + Menaquinol 7  (cytosol)
   Genes: WP_006981194.1

3. Nitrate reductase
   2 H+ [cytosol] + Nitrate [cytosol] + Menaquinol 7 [cytosol] → H2O [cytosol] + Nitrite [cytosol] + 2 H+ [extracellular space] + Menaquinone 7 [cytosol]
   Genes: WP_006983170.1 and WP_006983553.1

Subsystem: Membrane bioenergetics